One subsystem of AGORA2 Bacteroides fragilis ERR2230137, a genome-scale metabolic model of Bacteroides fragilis ERR2230137, version 2.01: 7 reactions and 6 genes.

1. arabinose-5-phosphate isomerase, EC 5.3.1.13
   D-ribulose 5-phosphate(2-) <=> D-Arabinose 5-phosphate  (cytosol)
   Genes: ERR2230137.contigs.RAST.CDS.4666

2. glucuronate isomerase (D-glucuronate), EC 5.3.1.12
   D-glucuronate <=> D-Fructuronate  (cytosol)
   Genes: ERR2230137.contigs.RAST.CDS.3876

3. Mannonate oxidoreductase, EC 1.1.1.57
   D-Mannonate + NAD+ <=> D-Fructuronate + H+ + NADH  (cytosol)
   Genes: ERR2230137.contigs.RAST.CDS.4672

4. glucuronate isomerase (D-galacturonate), EC 5.3.1.12
   D-Galacturonate <=> D-Tagaturonate  (cytosol)
   Genes: ERR2230137.contigs.RAST.CDS.3876

5. D-mannonate hydrolyase, EC 4.2.1.8
   D-Mannonate => 2-Dehydro-3-deoxy-D-gluconate + H2O  (cytosol)
   Genes: ERR2230137.contigs.RAST.CDS.4671

6. 2-dehydro-3-deoxygluconokinase, EC 2.7.1.178, 2.7.1.45
   2-Dehydro-3-deoxy-D-gluconate + ATP => 2-Dehydro-3-deoxy-D-gluconate 6-phosphate + ADP + H+  (cytosol)
   Genes: ERR2230137.contigs.RAST.CDS.1585

7. xylose isomerase, EC 5.3.1.5
   aldehydo-D-xylose <=> D-xylulose  (cytosol)
   Genes: ERR2230137.contigs.RAST.CDS.3907

Genes: ERR2230137.contigs.RAST.CDS.4666, ERR2230137.contigs.RAST.CDS.1585, ERR2230137.contigs.RAST.CDS.3876, ERR2230137.contigs.RAST.CDS.4672, ERR2230137.contigs.RAST.CDS.4671, ERR2230137.contigs.RAST.CDS.3907

Subsystem: Pentose and glucuronate interconversions